Organism: Hypericibacter terrae. Proteins placed by automatic annotation (unreviewed entries).

Other members. Genes: acpP (FRZ44_15770, A0A5J6MFK4)

Pathway: KDO(2)-lipid A biosynthesis (glycolipid biosynthesis) in Hypericibacter terrae.
